Organism: Salmonella bongori serovar 66:z41:- str. SA19983605. Proteins placed by automatic annotation (unreviewed entries).

Other members. Genes: glgX (LFZ56_01475, A0A248K5J8)

Pathway: glycogen degradation (glycan degradation) in Salmonella bongori serovar 66:z41:- str. SA19983605.
